One subsystem of EMBL GEMs Glutamicibacter arilaitensis Re117, a genome-scale metabolic model of Glutamicibacter arilaitensis Re117: 7 reactions and 8 genes.
The model file names no subsystems; reactions are grouped by the subsystem or pathway that their identifiers have in BiGG, VMH, KEGG or MetaCyc, so a group may be only a fragment of its pathway.

reaction | equation | compartment | EC | gene rule | PMID
Isocitrate lyase | Isocitrate -> Glyoxylate + Succinate | cytosol | 4.1.3.1 | aceA | -
Malate synthase | Acetyl-CoA + Glyoxylate + H2O -> CoA + H+ + L-Malate | cytosol | 2.3.3.9 | aceB | -
Malic enzyme (NAD) | L-Malate + NAD+ -> CO2 + NADH + Pyruvate | cytosol | 1.1.1.39 | AARI_RS15085 | -
Malic enzyme (NADP) | L-Malate + NADP+ -> CO2 + NADPH + Pyruvate | cytosol | 1.1.1.40 | AARI_RS15085 or AARI_RS17830 | -
Inorganic diphosphatase | H2O + Diphosphate -> H+ + 2 Phosphate | cytosol | 3.6.1.1 | AARI_RS00720 or AARI_RS04225 or AARI_RS04245 | -
Inorganic triphosphatase | H2O + Inorganic triphosphate -> H+ + Phosphate + Diphosphate | cytosol | 3.6.1.25 | AARI_RS04245 | -
Phosphoenolpyruvate carboxykinase | ATP + Oxaloacetate -> ADP + CO2 + Phosphoenolpyruvate | cytosol | 4.1.1.49 | AARI_RS02930 | -

Genes: aceA, aceB, AARI_RS15085, AARI_RS17830, AARI_RS00720, AARI_RS04225, AARI_RS04245, AARI_RS02930

Subsystem: Anaplerotic Reactions